Pathway: Histidine metabolism - Rhizobium binae
KEGG pathway rbq00340
Organism: Rhizobium binae (Prokaryotes > Bacteria > Alphaproteobacteria > Rhizobium)
Derived from the reference map by orthology, which does not show that the pathway is active here.
Class: Metabolism > Amino acid metabolism

Histidine biosynthesis, PRPP => histidine (module M00026, complete in this genome)
1. 5-Phospho-alpha-D-ribose 1-diphosphate <=> 1-(5-Phospho-D-ribosyl)-ATP. 1-(5-Phospho-D-ribosyl)-ATP + Diphosphate <=> ATP + 5-Phospho-alpha-D-ribose 1-diphosphate (R01071, EC 2.4.2.17). Catalysed by ATP phosphoribosyltransferase: J2J99_04340; ATP phosphoribosyltransferase regulatory subunit: J2J99_04335.
2. 1-(5-Phospho-D-ribosyl)-ATP => Phosphoribosyl-AMP. 1-(5-Phospho-D-ribosyl)-ATP + H2O <=> Phosphoribosyl-AMP + Diphosphate (R04035, EC 3.6.1.31). Catalysed by phosphoribosyl-ATP pyrophosphohydrolase: J2J99_00210.
3. Phosphoribosyl-AMP => 5-(5-Phospho-D-ribosylaminoformimino)-1-(5-phosphoribosyl)-imidazole-4-carboxamide. Phosphoribosyl-AMP + H2O <=> 5-(5-Phospho-D-ribosylaminoformimino)-1-(5-phosphoribosyl)-imidazole-4-carboxamide (R04037, EC 3.5.4.19). Catalysed by phosphoribosyl-AMP cyclohydrolase: hisI (J2J99_11515).
4. 5-(5-Phospho-D-ribosylaminoformimino)-1-(5-phosphoribosyl)-imidazole-4-carboxamide <=> N-(5'-Phospho-D-1'-ribulosylformimino)-5-amino-1-(5''-phospho-D-ribosyl)-4-imidazolecarboxamide (R04640, EC 5.3.1.16). Catalysed by phosphoribosylformimino-5-aminoimidazole carboxamide ribotide isomerase: hisA (J2J99_00220).
5. N-(5'-Phospho-D-1'-ribulosylformimino)-5-amino-1-(5''-phospho-D-ribosyl)-4-imidazolecarboxamide => D-erythro-1-(Imidazol-4-yl)glycerol 3-phosphate. N-(5'-Phospho-D-1'-ribulosylformimino)-5-amino-1-(5''-phospho-D-ribosyl)-4-imidazolecarboxamide + L-Glutamine <=> D-erythro-1-(Imidazol-4-yl)glycerol 3-phosphate + 1-(5'-Phosphoribosyl)-5-amino-4-imidazolecarboxamide + L-Glutamate (R04558, EC 4.3.2.10). Catalysed by imidazole glycerol-phosphate synthase subunit HisF: hisF (J2J99_00215); imidazole glycerol-phosphate synthase subunit HisH: hisH (J2J99_00235).
6. D-erythro-1-(Imidazol-4-yl)glycerol 3-phosphate => 3-(Imidazol-4-yl)-2-oxopropyl phosphate. D-erythro-1-(Imidazol-4-yl)glycerol 3-phosphate <=> 3-(Imidazol-4-yl)-2-oxopropyl phosphate + H2O (R03457, EC 4.2.1.19). Catalysed by imidazoleglycerol-phosphate dehydratase: hisB (J2J99_00245).
7. 3-(Imidazol-4-yl)-2-oxopropyl phosphate <=> L-Histidinol phosphate. L-Histidinol phosphate + 2-Oxoglutarate <=> 3-(Imidazol-4-yl)-2-oxopropyl phosphate + L-Glutamate (R03243, EC 2.6.1.9). Catalysed by histidinol-phosphate aminotransferase: J2J99_07045, J2J99_20195, J2J99_21375.
8. L-Histidinol phosphate => L-Histidinol. L-Histidinol phosphate + H2O <=> L-Histidinol + Orthophosphate (R03013, EC 3.1.3.15). Catalysed by histidinol-phosphatase: hisN (J2J99_18935).
9. L-Histidinol => L-Histidinal. L-Histidinol + NAD+ <=> L-Histidinal + NADH + H+ (R03012, EC 1.1.1.23). Catalysed by histidinol dehydrogenase: hisD (J2J99_03065).
10. L-Histidinal => L-Histidine. L-Histidinal + H2O + NAD+ <=> L-Histidine + NADH + H+ (R01163, EC 1.1.1.23). Catalysed by histidinol dehydrogenase: hisD.

Histidine degradation, histidine => N-formiminoglutamate => glutamate (module M00045, complete in this genome)
1. L-Histidine => Urocanate. L-Histidine <=> Urocanate + Ammonia (R01168, EC 4.3.1.3). Catalysed by histidine ammonia-lyase: J2J99_01960, hutH (J2J99_27395), J2J99_27440.
2. Urocanate => 4-Imidazolone-5-propanoate. 4-Imidazolone-5-propanoate <=> Urocanate + H2O (R02914, EC 4.2.1.49). Catalysed by urocanate hydratase: J2J99_01935, J2J99_27385.
3. 4-Imidazolone-5-propanoate => N-Formimino-L-glutamate. 4-Imidazolone-5-propanoate + H2O <=> N-Formimino-L-glutamate (R02288, EC 3.5.2.7). Catalysed by imidazolonepropionase: J2J99_27400.
4. N-Formimino-L-glutamate => N-Formyl-L-glutamate. N-Formimino-L-glutamate + H2O <=> N-Formyl-L-glutamate + Ammonia (R02286, EC 3.5.3.13). Catalysed by formimidoylglutamate deiminase: J2J99_27405.
5. N-Formyl-L-glutamate => L-Glutamate. N-Formyl-L-glutamate + H2O <=> Formate + L-Glutamate (R00525, EC 3.5.1.68). Catalysed by N-formylglutamate deformylase: hutG (J2J99_27390).

Further reactions
  L-Glutamate + L-Cysteine => gamma-L-Glutamyl-L-cysteine. ATP + L-Glutamate + L-Cysteine <=> ADP + Orthophosphate + gamma-L-Glutamyl-L-cysteine (R00894, EC 6.3.2.2). Catalysed by glutamate---cysteine ligase: J2J99_04235.
  Imidazole-4-acetaldehyde => Imidazole-4-acetate. Imidazole-4-acetaldehyde + NAD+ + H2O <=> Imidazole-4-acetate + NADH + H+ (R04065, EC 1.2.1.3). Catalysed by aldehyde dehydrogenase (NAD+): J2J99_22255, J2J99_23825.
  N-Methylhistamine => Methylimidazole acetaldehyde. N-Methylhistamine + H2O + Oxygen <=> Methylimidazole acetaldehyde + Ammonia + Hydrogen peroxide (R04674, EC 1.4.3.4). Catalysed by monoamine oxidase: J2J99_28695.

Modules complete in this genome
  Histidine biosynthesis, PRPP => histidine (M00026)
  Histidine degradation, histidine => N-formiminoglutamate => glutamate (M00045)
